Quorum sensing - Burkholderia mallei NCTC 10247
KEGG pathway bmaz02024
Organism: Burkholderia mallei NCTC 10247 (Prokaryotes > Bacteria > Betaproteobacteria > Burkholderia)
Projected from a reference pathway through KEGG orthologs, so not all of it need apply to this organism.
Class: Cellular Processes > Cellular community - prokaryotes

Quorum sensing (QS) is a regulatory system that allows bacteria to share information about cell density and adjust gene expression accordingly. All QS bacteria produce and release chemical signal molecules called autoinducers (AIs) that increase in concentration as a function of cell density. The most commonly studied AIs belong to one of the following three categories: acylated homoserine lactones, also referred to as AI-1, used by Gram-negative bacteria; peptide signals, used by Gram-positive bacteria; and AI-2, used by both Gram-negative and Gram-positive bacteria. QS can be divided into at least 4 steps: production of AIs by the bacterial cell; release of AIs, either actively or passively, into the surrounding environment; recognition of AIs by specific receptors; and leading to changes in gene regulation once they exceed a threshold concentration. The processes controlled by QS include virulence, competence, conjugation, antibiotic production, motility, sporulation, and biofilm formation.

Interactions and regulation (reference wiring, genes placed by orthology)
Key: -> activation, -| inhibition, => induced expression, =| repressed expression, --- binding, -+- dissociation, ..> indirect effect, -/- lost interaction, ... state change.
BM44_4139 [rhlI] is linked to BM44_4141 [solR] via N-Octanoyl-L-homoserine lactone
BM44_4141 [solR] => BM44_4139 [rhlI]; BM44_5033 [cciI]; BM44_5032 [cciR]
BM44_4141 [solR] ..> BM44_5017 [zmpA]; BM44_4031 [zmpB]
BM44_5033 [cciI] is linked to BM44_5032 [cciR] via N-Hexanoyl-L-homoserine lactone
BM44_5032 [cciR] =| BM44_4139 [rhlI]; BM44_5033 [cciI]; BM44_5032 [cciR]
BM44_5032 [cciR] ..> BM44_5017 [zmpA]; BM44_4031 [zmpB]
BM44_1096 [crp] => BM44_2899 [zur]
BM44_4141 [solR] => BM44_2559 [qsmR]
BM44_2559 [qsmR] => flhC; BM44_250 [flhD]

Genes
hfq (BM44_1995): RNA chaperone Hfq [K03666]
hfq (BM44_2053): RNA chaperone Hfq [K03666]
trpE (BM44_4074): anthranilate synthase component I [K01657; EC 4.1.3.27]
BM44_4073: glutamine amidotransferase of anthranilate synthase/aminodeoxychorismate synthase family protein [K01658; EC 4.1.3.27]
BM44_4139: autoinducer synthetase family protein [K13061; EC 2.3.1.184]
BM44_4002: alpha/beta hydrolase family protein [K18100; EC 2.4.1.-]
BM44_4495: alpha/beta hydrolase family protein [K18100; EC 2.4.1.-]
BM44_4003: hypothetical protein [K18101; EC 2.4.1.-]
BM44_4494: hypothetical protein [K18101; EC 2.4.1.-]
BM44_4006: glycosyltransferase like 2 family protein [K12990; EC 2.4.1.-]
BM44_4491: glycosyltransferase like 2 family protein [K12990; EC 2.4.1.-]
BM44_1024: 3-deoxy-7-phosphoheptulonate synthase [K01626; EC 2.5.1.54]
BM44_4431: 3-deoxy-7-phosphoheptulonate synthase [K01626; EC 2.5.1.54]
BM44_250: flagellar transcriptional activator family protein [K02403]
flhC (BM44_249): flagellar transcriptional regulator FlhC [K02402]
kdpE (BM44_2637): KDP operon transcriptional regulatory protein kdpE [K07667]
BM44_2521: bacterial extracellular solute-binding family protein [K02055]
BM44_3277: bacterial extracellular solute-binding family protein [K02055]
BM44_3922: bacterial extracellular solute-binding family protein [K02055]
BM44_950: bacterial extracellular solute-binding family protein [K02055]
BM44_2522: binding--dependent transport system inner membrane component family protein [K02053]
BM44_2524: binding--dependent transport system inner membrane component family protein [K02053]
BM44_3275: putative binding-protein-dependent transport systems inner membrane component [K02053]
BM44_3920: binding--dependent transport system inner membrane component family protein [K02053]
BM44_3923: binding--dependent transport system inner membrane component family protein [K02053]
BM44_3276: binding--dependent transport system inner membrane component family protein [K02054]
BM44_2525: ABC transporter family protein [K02052]
BM44_3278: ABC transporter family protein [K02052]
BM44_3921: ABC transporter family protein [K02052]
BM44_1437: receptor ligand binding region family protein [K01999]
BM44_2173: receptor ligand binding region family protein [K01999]
BM44_2605: periplasmic binding domain protein [K01999]
BM44_324: receptor ligand binding region family protein [K01999]
BM44_351: receptor ligand binding region family protein [K01999]
BM44_355: branched-chain amino acid ABC transporter, periplasmic branched-chain amino acid-binding protein [K01999]
BM44_385: receptor ligand binding region family protein [K01999]
BM44_4761: receptor ligand binding region family protein [K01999]
BM44_613: periplasmic binding domain protein [K01999]
BM44_2342: branched-chain amino acid transport system / permease component family protein [K01997]
BM44_350: branched-chain amino acid transport system / permease component family protein [K01997]
BM44_354: branched-chain amino acid transport system / permease component family protein [K01997]
BM44_614: branched-chain amino acid transport system / permease component family protein [K01997]
BM44_2341: branched-chain amino acid transport system / permease component family protein [K01995]
BM44_2731: branched-chain amino acid transport system / permease component family protein [K01998]
BM44_349: branched-chain amino acid transport system / permease component family protein [K01995]
BM44_353: branched-chain amino acid transport system / permease component family protein [K01998]
BM44_615: branched-chain amino acid transport system / permease component family protein [K01998]
BM44_2730: ABC transporter family protein [K01995]
BM44_357: ABC transporter family protein [K01995]
BM44_616: ABC transporter family protein [K01995]
BM44_2340: ABC transporter family protein [K01996]
BM44_2729: ABC transporter family protein [K01996]
BM44_348: ABC transporter family protein [K01996]
BM44_356: ABC transporter family protein [K01996]
BM44_617: ABC transporter family protein [K01996]
BM44_4141: sigma-70, region 4 family protein [K19666]
BM44_5033: autoinducer synthetase family protein [K20250; EC 2.3.1.184]
BM44_5032: bacterial regulatory s, luxR family protein [K19731]
BM44_5017: thermolysin metallopeptidase, catalytic domain protein [K20273]
BM44_4031: peptidase propeptide and YPEB domain protein [K20274]
BM44_2056: AMP-binding enzyme family protein [K01897; EC 6.2.1.3]
BM44_2859: AMP-binding enzyme family protein [K01897; EC 6.2.1.3]
BM44_4785: AMP-binding enzyme family protein [K01897; EC 6.2.1.3]
BM44_1096: cyclic nucleotide-binding domain protein [K10914]
BM44_2899: ferric uptake regulator family protein [K09823]
BM44_2559: iclR helix-turn-helix domain protein [K20329]
ribA (BM44_4138): GTP cyclohydrolase II [K01497; EC 3.5.4.25]
BM44_4327: GTP cyclohydrolase II family protein [K01497; EC 3.5.4.25]
BM44_4328: WD domain, G-beta repeat family protein [K20332]
ribD (BM44_1208): riboflavin biosynthesis protein RibD [K11752; EC 3.5.4.26, 1.1.1.193]
BM44_4324: efflux transporter, RND family, MFP subunit [K18306]
BM44_4325: acrB/AcrD/AcrF family protein [K18307]
BM44_2090: efflux transporter, outer membrane factor (OMF) lipo, NodT family protein [K18139]
BM44_2314: efflux transporter, outer membrane factor (OMF) lipo, NodT family protein [K18139]
BM44_2912: efflux transporter, outer membrane factor (OMF) lipo, NodT family protein [K18139]
BM44_3529: efflux transporter, outer membrane factor (OMF) lipo, NodT family protein [K18139]
BM44_4326: efflux transporter, outer membrane factor (OMF) lipo, NodT family protein [K18139]
BM44_648: efflux transporter, outer membrane factor (OMF) lipo, NodT family protein [K18139]
BM44_3350: bacterial extracellular solute-binding s, 5 Middle family protein [K15580]
BM44_3349: binding--dependent transport system inner membrane component family protein [K15581]
BM44_3348: binding--dependent transport system inner membrane component family protein [K15582]
BM44_3347: hypothetical protein [K15583]
BM44_3346: hypothetical protein [K10823]
BM44_4209: bacterial extracellular solute-binding s, 5 Middle family protein [K02035]
BM44_4220: bacterial extracellular solute-binding s, 5 Middle family protein [K02035]
BM44_4208: binding--dependent transport system inner membrane component family protein [K02033]
BM44_4207: binding--dependent transport system inner membrane component family protein [K02034]
BM44_4206: ABC transporter family protein [K02031]
BM44_4205: ABC transporter family protein [K02032]
yidC (BM44_2970): membrane protein insertase, YidC/Oxa1 family [K03217]
BM44_4231: subtilase family protein [K14645; EC 3.4.21.-]
secE (BM44_3056): preprotein translocase, SecE subunit [K03073]
secG (BM44_2600): preprotein translocase, SecG subunit [K03075]
secY (BM44_3021): preprotein translocase, SecY subunit [K03076]
yajC (BM44_742): preprotein translocase, YajC subunit [K03210]
secA (BM44_128): preprotein translocase, SecA subunit [K03070; EC 7.4.2.8]
ftsY (BM44_423): signal recognition particle-docking protein FtsY [K03110]
secB (BM44_496): protein-export chaperone SecB [K03071]
ffh (BM44_100): signal recognition particle protein [K03106; EC 3.6.5.4]
BM44_1448: phospholipase C, phosphocholine-specific [K01114; EC 3.1.4.3]
BM44_2063: phosphoesterase family protein [K01114; EC 3.1.4.3]
BM44_3581: phospholipase C, phosphocholine-specific [K01114; EC 3.1.4.3]
BM44_4452: phosphoesterase family protein [K01114; EC 3.1.4.3]
BM44_4804: phosphoesterase family protein [K01114; EC 3.1.4.3]
